Transport, Inner Membrane in Sporosarcina newyorkensis 2681
Subsystem of EMBL GEMs Sporosarcina newyorkensis 2681, a genome-scale metabolic model of Sporosarcina newyorkensis 2681. It holds 87 reactions and 41 genes.
The model file names no subsystems; reactions are grouped by the subsystem or pathway that their identifiers have in BiGG, VMH, KEGG or MetaCyc, so a group may be only a fragment of its pathway.

- 1,3-Propanediol [periplasm] <=> 1,3-Propanediol [cytosol]. 1,3-propanediol transporter (facilitated diffusion, periplasm), no gene assigned.
- 2-hexadec-9-enoyl-sn-glycerol 3-phosphate [periplasm] => 2-hexadec-9-enoyl-sn-glycerol 3-phosphate [cytosol]. 2-Acyl-sn-glycero-3-phosphatidate (n-C16:1) transporter via facilitated diffusion (periplasm), no gene assigned.
- 2-octadec-11-enoyl-sn-glycerol 3-phosphate [periplasm] => 2-octadec-11-enoyl-sn-glycerol 3-phosphate [cytosol]. 2-Acyl-sn-glycero-3-phosphatidate (n-C18:1) transporter via facilitated diffusion (periplasm), no gene assigned.
- 2-Acyl-sn-glycero-3-phosphoethanolamine (n-C14:0) [periplasm] => 2-Acyl-sn-glycero-3-phosphoethanolamine (n-C14:0) [cytosol]. 2-Acyl-sn-glycero-3-phosphoethanolamine (n-C14:0) transporter via facilitated diffusion (periplasm), no gene assigned.
- 2-Acyl-sn-glycero-3-phosphoethanolamine (n-C14:1) [periplasm] => 2-Acyl-sn-glycero-3-phosphoethanolamine (n-C14:1) [cytosol]. 2-Acyl-sn-glycero-3-phosphoethanolamine (n-C14:1) transporter via facilitated diffusion (periplasm), no gene assigned.
- 2-Acyl-sn-glycero-3-phosphoethanolamine (n-C16:0) [periplasm] => 2-Acyl-sn-glycero-3-phosphoethanolamine (n-C16:0) [cytosol]. 2-Acyl-sn-glycero-3-phosphoethanolamine (n-C16:0) transporter via facilitated diffusion (periplasm), no gene assigned.
- 2-Acyl-sn-glycero-3-phosphoethanolamine (n-C16:1) [periplasm] => 2-Acyl-sn-glycero-3-phosphoethanolamine (n-C16:1) [cytosol]. 2-Acyl-sn-glycero-3-phosphoethanolamine (n-C16:1) transporter via facilitated diffusion (periplasm), no gene assigned.
- 2-Acyl-sn-glycero-3-phosphoethanolamine (n-C18:0) [periplasm] => 2-Acyl-sn-glycero-3-phosphoethanolamine (n-C18:0) [cytosol]. 2-Acyl-sn-glycero-3-phosphoethanolamine (n-C18:0) transporter via facilitated diffusion (periplasm), no gene assigned.
- 2-Acyl-sn-glycero-3-phosphoethanolamine (n-C18:1) [periplasm] => 2-Acyl-sn-glycero-3-phosphoethanolamine (n-C18:1) [cytosol]. 2-Acyl-sn-glycero-3-phosphoethanolamine (n-C18:1) transporter via facilitated diffusion (periplasm), no gene assigned.
- 2-Acyl-sn-glycero-3-phosphoglycerol (n-C18:1) [periplasm] => 2-Acyl-sn-glycero-3-phosphoglycerol (n-C18:1) [cytosol]. 2-Acyl-sn-glycero-3-phosphoglycerol (n-C18:1) transporter via facilitated diffusion (periplasm), no gene assigned.
- H+ [periplasm] + 4-Hydroxybenzaldehyde [periplasm] => H+ [cytosol] + 4-Hydroxybenzaldehyde [cytosol]. 4-hydroxybenzoaldehyde transport in via proton symport  (periplasm), no gene assigned.
- ATP [cytosol] + H2O [cytosol] + D-Alanyl-D-alanine [periplasm] => ADP [cytosol] + D-Alanyl-D-alanine [cytosol] + H+ [cytosol] + Phosphate [cytosol]. D-alanyl-D-alanine (DalaDala) transport via ABC system (periplasm), encoded by (WP_009498514.1 and WP_009498515.1 and WP_009766541.1 and WP_009766542.1 and WP_040759817.1) or (WP_009498514.1 and WP_009498515.1 and WP_009766542.1 and WP_040759817.1 and WP_040759818.1).
- ATP [cytosol] + H2O [cytosol] + L-Arginine [periplasm] => ADP [cytosol] + L-Arginine [cytosol] + H+ [cytosol] + Phosphate [cytosol]. L-arginine transport via ABC system (periplasm) (EC 3.6.3.21), encoded by WP_009497224.1 and WP_009498178.1.
- L-Aspartate [periplasm] + H+ [periplasm] => L-Aspartate [cytosol] + H+ [cytosol]. L-aspartate transport in via proton symport (periplasm), encoded by WP_009766589.1 or WP_081464495.1.
- H+ [periplasm] + Butanol [periplasm] <=> H+ [cytosol] + Butanol [cytosol]. Butanol transport via proton symport (periplasm), no gene assigned.
- H+ [periplasm] + Benzaldehyde [periplasm] => H+ [cytosol] + Benzaldehyde [cytosol]. Benzaldehyde transport in via proton symport (periplasm), no gene assigned.
- H+ [periplasm] + Benzoate [periplasm] => H+ [cytosol] + Benzoate [cytosol]. Benzoate transport in via proton symport (periplasm), encoded by WP_009498609.1.
- Catechol [periplasm] <=> Catechol [cytosol]. Catechol transport via diffusion   periplasm, no gene assigned.
- ATP [cytosol] + H2O [cytosol] + Cys-Gly [periplasm] => ADP [cytosol] + Cys-Gly [cytosol] + H+ [cytosol] + Phosphate [cytosol]. L-Cysteinylglycine (Cys-Gly) transport via ABC system (periplasm), encoded by (WP_009498514.1 and WP_009498515.1 and WP_009766541.1 and WP_009766542.1 and WP_040759817.1) or (WP_009498514.1 and WP_009498515.1 and WP_009766542.1 and WP_040759817.1 and WP_040759818.1).
- Choline [periplasm] + H+ [periplasm] => Choline [cytosol] + H+ [cytosol]. Choline transport via proton symport (periplasm), encoded by WP_009498186.1.
- CO2 [periplasm] <=> CO2 [cytosol]. CO2 transporter via diffusion (periplasm), spontaneous (no gene).
- L-Carnitine [periplasm] + H+ [periplasm] <=> L-Carnitine [cytosol] + H+ [cytosol]. L-carnitine outward transport (H+ antiport), no gene assigned.
- D-Alanine [periplasm] + H+ [periplasm] => D-Alanine [cytosol] + H+ [cytosol]. D-alanine transport in via proton symport (periplasm), no gene assigned.
- Ethanol [periplasm] <=> Ethanol [cytosol]. Ethanol reversible transport via diffusion (periplasm), spontaneous (no gene).
- ATP [cytosol] + CoA [cytosol] + H+ [periplasm] + Isobutyrate [periplasm] => AMP [cytosol] + H+ [cytosol] + Diphosphate [cytosol] + Isobutyryl-CoA [cytosol]. Fatty-acid--CoA ligase (isobutanoate transport via vectoral Co-A coupling), encoded by WP_009765809.1.
- ATP [cytosol] + CoA [cytosol] + Butyrate (n-C4:0) [periplasm] + H+ [periplasm] => AMP [cytosol] + Butanoyl-CoA [cytosol] + H+ [cytosol] + Diphosphate [cytosol]. Fatty-acid--CoA ligase (butanoate transport via vectoral Co-A coupling), encoded by WP_009765809.1.
- ATP [cytosol] + CoA [cytosol] + H+ [periplasm] + 3-Methylbutanoic acid [periplasm] => AMP [cytosol] + H+ [cytosol] + Diphosphate [cytosol] + Isovaleryl-CoA [cytosol]. Fatty-acid--CoA ligase (isovalerate transport via vectoral Co-A coupling), encoded by WP_009765809.1.
- GTP [cytosol] + H2O [cytosol] + Fe2+ [periplasm] => Fe2+ [cytosol] + GDP [cytosol] + H+ [cytosol] + Phosphate [cytosol]. Iron (II) transport via ABC system (GTP) (periplasm), encoded by WP_009765529.1.
- GTP [cytosol] + H2O [cytosol] + Fe3+ [periplasm] => Fe3+ [cytosol] + GDP [cytosol] + H+ [cytosol] + Phosphate [cytosol]. Iron (III) transport via ABC system (GTP) (periplasm), encoded by WP_009765529.1.
- ATP [cytosol] + Enterochelin [cytosol] + H2O [cytosol] => ADP [cytosol] + H+ [cytosol] + Phosphate [cytosol] + Enterochelin [periplasm]. Enterochelin transport2 via ABC system periplasm, encoded by WP_009766296.1.
- L-Galactonate [periplasm] + H+ [periplasm] => L-Galactonate [cytosol] + H+ [cytosol]. L-galactonate transport via proton symport (periplasm), no gene assigned.
- D-Gluconate [periplasm] + H+ [periplasm] <=> D-Gluconate [cytosol] + H+ [cytosol]. D-gluconate transport via proton symport, reversible (periplasm), encoded by WP_009498697.1.
- L-Glutamate [periplasm] + H+ [periplasm] <=> L-Glutamate [cytosol] + H+ [cytosol]. L-glutamate transport via proton symport, reversible (periplasm), encoded by WP_009766589.1 or WP_081464495.1.
- Phosphate [cytosol] + Glycerol 3-phosphate [periplasm] => Glycerol 3-phosphate [cytosol] + Phosphate [periplasm]. Glycerol-3-phosphate : phosphate antiporter (periplasm), no gene assigned.
- Glycerol [cytosol] <=> Glycerol [periplasm]. Glycerol transport via channel (periplasm), spontaneous (no gene).
- H2O [periplasm] <=> H2O [cytosol]. H2O transport via diffusion (periplasm), spontaneous (no gene).
- H2 [periplasm] <=> H2 [cytosol]. Hydrogen transport diffusion (periplasm), spontaneous (no gene).
- ATP [cytosol] + H2O [cytosol] + L-Histidine [periplasm] => ADP [cytosol] + H+ [cytosol] + L-Histidine [cytosol] + Phosphate [cytosol]. L-histidine transport via ABC system (periplasm) (EC 3.6.3.21), encoded by WP_009497224.1 and WP_009498178.1.
- H+ [periplasm] + L-Histidine [periplasm] <=> H+ [cytosol] + L-Histidine [cytosol]. L-histidine reversible transport via proton symport (periplasm), no gene assigned.
- ATP [cytosol] + H2O [cytosol] + L-Lysine [periplasm] => ADP [cytosol] + H+ [cytosol] + L-Lysine [cytosol] + Phosphate [cytosol]. L-lysine transport via ABC system (periplasm) (EC 3.6.3.21), encoded by WP_009497224.1 and WP_009498178.1.
- Methanol [periplasm] <=> Methanol [cytosol]. Methanol reversible transport via diffusion (periplasm), spontaneous (no gene).
- Formate [cytosol] + Oxalate [periplasm] <=> Oxalate [cytosol] + Formate [periplasm]. Oxalate:Formate antiporter (periplasm), encoded by WP_009497255.1.
- ATP [cytosol] + H2O [cytosol] + 1,2-didodecanoyl-sn-glycerol 3-phosphate [cytosol] => ADP [cytosol] + H+ [cytosol] + Phosphate [cytosol] + 1,2-didodecanoyl-sn-glycerol 3-phosphate [periplasm]. Phosphatidate transport via ABC system (n-C12:0, periplasm), encoded by WP_009497967.1 or WP_009498454.1 or WP_009498778.1.
- ATP [cytosol] + H2O [cytosol] + 1,2-ditetradecanoyl-sn-glycerol 3-phosphate [cytosol] => ADP [cytosol] + H+ [cytosol] + Phosphate [cytosol] + 1,2-ditetradecanoyl-sn-glycerol 3-phosphate [periplasm]. Phosphatidate transport via ABC system (n-C14:0, periplasm), encoded by WP_009497967.1 or WP_009498454.1 or WP_009498778.1.
- ATP [cytosol] + H2O [cytosol] + 1,2-dihexadecanoyl-sn-glycerol 3-phosphate [cytosol] => ADP [cytosol] + H+ [cytosol] + Phosphate [cytosol] + 1,2-dihexadecanoyl-sn-glycerol 3-phosphate [periplasm]. Phosphatidate transport via ABC system (n-C16:0, periplasm), encoded by WP_009497967.1 or WP_009498454.1 or WP_009498778.1.
- ATP [cytosol] + H2O [cytosol] + 1,2-dihexadec-9-enoyl-sn-glycerol 3-phosphate [cytosol] => ADP [cytosol] + H+ [cytosol] + Phosphate [cytosol] + 1,2-dihexadec-9-enoyl-sn-glycerol 3-phosphate [periplasm]. Phosphatidate transport via ABC system (n-C16:1, periplasm), encoded by WP_009497967.1 or WP_009498454.1 or WP_009498778.1.
- ATP [cytosol] + H2O [cytosol] + 1,2-dioctadecanoyl-sn-glycerol 3-phosphate [cytosol] => ADP [cytosol] + H+ [cytosol] + Phosphate [cytosol] + 1,2-dioctadecanoyl-sn-glycerol 3-phosphate [periplasm]. Phosphatidate transport via ABC system (n-C18:0, periplasm), encoded by WP_009497967.1 or WP_009498454.1 or WP_009498778.1.
- ATP [cytosol] + H2O [cytosol] + 1,2-dioctadec-11-enoyl-sn-glycerol 3-phosphate [cytosol] => ADP [cytosol] + H+ [cytosol] + Phosphate [cytosol] + 1,2-dioctadec-11-enoyl-sn-glycerol 3-phosphate [periplasm]. Phosphatidate transport via ABC system (n-C18:1, periplasm), encoded by WP_009497967.1 or WP_009498454.1 or WP_009498778.1.
- ATP [cytosol] + H2O [cytosol] + Phosphatidylethanolamine (didodecanoyl, n-C12:0) [cytosol] => ADP [cytosol] + H+ [cytosol] + Phosphate [cytosol] + Phosphatidylethanolamine (didodecanoyl, n-C12:0) [periplasm]. Phosphatidylethanolamine transport via ABC system (n-C12:0, periplasm), encoded by WP_009497967.1 or WP_009498454.1 or WP_009498778.1.
- ATP [cytosol] + H2O [cytosol] + Phosphatidylethanolamine (ditetradecanoyl, n-C14:0) [cytosol] => ADP [cytosol] + H+ [cytosol] + Phosphate [cytosol] + Phosphatidylethanolamine (ditetradecanoyl, n-C14:0) [periplasm]. Phosphatidylethanolamine transport via ABC system (n-C14:0, periplasm), encoded by WP_009497967.1 or WP_009498454.1 or WP_009498778.1.
- ATP [cytosol] + H2O [cytosol] + Phosphatidylethanolamine (ditetradec-7-enoyl, n-C14:1) [cytosol] => ADP [cytosol] + H+ [cytosol] + Phosphate [cytosol] + Phosphatidylethanolamine (ditetradec-7-enoyl, n-C14:1) [periplasm]. Phosphatidylethanolamine transport via ABC system (n-C14:1, periplasm), encoded by WP_009497967.1 or WP_009498454.1 or WP_009498778.1.
- ATP [cytosol] + H2O [cytosol] + Phosphatidylethanolamine (dihexadecanoyl, n-C16:0) [cytosol] => ADP [cytosol] + H+ [cytosol] + Phosphate [cytosol] + Phosphatidylethanolamine (dihexadecanoyl, n-C16:0) [periplasm]. Phosphatidylethanolamine transport via ABC system (n-C16:0, periplasm), encoded by WP_009497967.1 or WP_009498454.1 or WP_009498778.1.
- ATP [cytosol] + H2O [cytosol] + Phosphatidylethanolamine (dihexadec-9enoyl, n-C16:1) [cytosol] => ADP [cytosol] + H+ [cytosol] + Phosphate [cytosol] + Phosphatidylethanolamine (dihexadec-9enoyl, n-C16:1) [periplasm]. Phosphatidylethanolamine transport via ABC system (n-C16:1, periplasm), encoded by WP_009497967.1 or WP_009498454.1 or WP_009498778.1.
- ATP [cytosol] + H2O [cytosol] + Phosphatidylethanolamine (dioctadecanoyl, n-C18:0) [cytosol] => ADP [cytosol] + H+ [cytosol] + Phosphate [cytosol] + Phosphatidylethanolamine (dioctadecanoyl, n-C18:0) [periplasm]. Phosphatidylethanolamine transport via ABC system (n-C18:0, periplasm), encoded by WP_009497967.1 or WP_009498454.1 or WP_009498778.1.
- ATP [cytosol] + H2O [cytosol] + Phosphatidylethanolamine (dioctadec-11-enoyl, n-C18:1) [cytosol] => ADP [cytosol] + H+ [cytosol] + Phosphate [cytosol] + Phosphatidylethanolamine (dioctadec-11-enoyl, n-C18:1) [periplasm]. Phosphatidylethanolamine transport via ABC system (n-C18:1, periplasm), encoded by WP_009497967.1 or WP_009498454.1 or WP_009498778.1.
- ATP [cytosol] + H2O [cytosol] + Phosphatidylglycerol (dioctadec-11-enoyl, n-C18:1) [cytosol] => ADP [cytosol] + H+ [cytosol] + Phosphate [cytosol] + Phosphatidylglycerol (dioctadec-11-enoyl, n-C18:1) [periplasm]. Phosphatidylglycerol transport via ABC system (n-C18:1, periplasm), encoded by WP_009497967.1 or WP_009498454.1 or WP_009498778.1.
- ATP [cytosol] + H2O [cytosol] + Protoheme [cytosol] => ADP [cytosol] + H+ [cytosol] + Phosphate [cytosol] + Protoheme [periplasm]. Protoheme transport via ABC system (periplasm) (EC 3.6.3.41), encoded by WP_009497461.1 and WP_009497465.1 and WP_009497466.1.
- H+ [periplasm] + L-Phenylalanine [periplasm] <=> H+ [cytosol] + L-Phenylalanine [cytosol]. L-phenylalanine reversible transport via proton symport (periplasm), encoded by WP_009498746.1.
- H+ [periplasm] + Propionate (n-C3:0) [periplasm] => H+ [cytosol] + Propionate (n-C3:0) [cytosol]. H+/Propionate symporter (periplasm), no gene assigned.
- H+ [periplasm] + Phenylpropanoate [periplasm] <=> H+ [cytosol] + Phenylpropanoate [cytosol]. 3-phenylpropionate transport via proton symport, reversible (periplasm), encoded by WP_009498884.1.
- ATP [cytosol] + H2O [cytosol] + L-Proline [periplasm] => ADP [cytosol] + H+ [cytosol] + Phosphate [cytosol] + L-Proline [cytosol]. L-proline transport via ABC system (periplasm), encoded by WP_009497873.1 and WP_009499284.1.
- H+ [periplasm] + L-Proline [periplasm] <=> H+ [cytosol] + L-Proline [cytosol]. L-proline reversible transport via proton symport (periplasm), encoded by WP_009498746.1.
- ATP [cytosol] + H2O [cytosol] + L-Prolinylglycine [periplasm] => ADP [cytosol] + H+ [cytosol] + Phosphate [cytosol] + L-Prolinylglycine [cytosol]. L-Prolinylglycine (Pro-Gly) transport via ABC system (periplasm), encoded by (WP_009498514.1 and WP_009498515.1 and WP_009766541.1 and WP_009766542.1 and WP_040759817.1) or (WP_009498514.1 and WP_009498515.1 and WP_009766542.1 and WP_040759817.1 and WP_040759818.1).
- ATP [cytosol] + H2O [cytosol] + Putrescine [periplasm] => ADP [cytosol] + H+ [cytosol] + Phosphate [cytosol] + Putrescine [cytosol]. Putrescine transport via ABC system (periplasm) (EC 3.6.3.31), encoded by WP_009499284.1.
- ATP [cytosol] + H2O [cytosol] + D-Ribose [periplasm] => ADP [cytosol] + H+ [cytosol] + Phosphate [cytosol] + D-Ribose [cytosol]. D-ribose transport via ABC system (periplasm) (EC 3.6.3.17), encoded by WP_040758227.1.
- ATP [cytosol] + H2O [cytosol] + Salmochelin-S4 [cytosol] => ADP [cytosol] + H+ [cytosol] + Phosphate [cytosol] + Salmochelin-S4 [periplasm]. Salmochelin S4 transport via ABC system periplasm, encoded by WP_009766296.1.
- Sodium [periplasm] + L-Serine [periplasm] => Sodium [cytosol] + L-Serine [cytosol]. L-serine via sodium symport (periplasm), encoded by WP_009498142.1.
- Spermidine [cytosol] + H+ [periplasm] => H+ [cytosol] + Spermidine [periplasm]. Spermidine transport out via proton antiport (periplasm), encoded by WP_009496620.1.
- ATP [cytosol] + H2O [cytosol] + Taurine [periplasm] => ADP [cytosol] + H+ [cytosol] + Phosphate [cytosol] + Taurine [cytosol]. Taurine transport via ABC system (periplasm) (EC 3.6.3.36), no gene assigned.
- H+ [periplasm] + L-Threonine [periplasm] <=> H+ [cytosol] + L-Threonine [cytosol]. L-threonine reversible transport via proton symport (periplasm), no gene assigned.
- Sodium [periplasm] + L-Threonine [periplasm] => Sodium [cytosol] + L-Threonine [cytosol]. L-threonine  via sodium symport (periplasm), encoded by WP_009498142.1.
- H+ [periplasm] + L-Tyrosine [periplasm] <=> H+ [cytosol] + L-Tyrosine [cytosol]. L-tyrosine reversible transport via proton symport (periplasm), encoded by WP_009498746.1.
- H+ [periplasm] + 4-Hydroxybenzoate [periplasm] <=> 4-Hydroxybenzoate [cytosol] + H+ [cytosol]. UHBZ1t LPAREN pp RPAREN, encoded by WP_009766442.1.
- Urea [periplasm] <=> Urea [cytosol]. Urea transport via facilitate diffusion (periplasm), encoded by WP_009498161.1.
- ATP [cytosol] + L-Cysteine [cytosol] + H2O [cytosol] => ADP [cytosol] + H+ [cytosol] + Phosphate [cytosol] + L-Cysteine [periplasm]. L-cysteine export via ABC system (cytoplasm to periplasm) (EC 3.6.3.21), encoded by WP_009498418.1 and WP_009498419.1.
- ATP [cytosol] + H2O [cytosol] + L-Cysteine [periplasm] => ADP [cytosol] + L-Cysteine [cytosol] + H+ [cytosol] + Phosphate [cytosol]. L-cysteine uptake via ABC system (periplasm) (EC 3.6.3.21), no gene assigned.
- L-Cysteine [cytosol] => L-Cysteine [periplasm]. L-cysteine export via facilitated transport, encoded by WP_009766525.1.
- H+ [periplasm] + D Arabinose [periplasm] => H+ [cytosol] + D Arabinose [cytosol]. D-arabinose transport via proton symport (periplasm), no gene assigned.
- H+ [periplasm] + D Arabinose [cytosol] => H+ [cytosol] + D Arabinose [periplasm]. D-arabinose transport via proton antiport (periplasm), encoded by WP_009497783.1 or WP_009766372.1.
- ATP [cytosol] + Reduced glutathione [cytosol] + H2O [cytosol] => ADP [cytosol] + H+ [cytosol] + Phosphate [cytosol] + Reduced glutathione [periplasm]. Glutathione export via ABC system (cytoplasm to periplasm), encoded by WP_009498418.1 and WP_009498419.1.
- ATP [cytosol] + H2O [cytosol] + Reduced glutathione [periplasm] => ADP [cytosol] + Reduced glutathione [cytosol] + H+ [cytosol] + Phosphate [cytosol]. Reduced glutathione via ABC system (periplasm), encoded by WP_009499125.1 and WP_009499128.1 and WP_009766539.1 and WP_040759817.1.
- H+ [cytosol] + Indole [cytosol] => H+ [periplasm] + Indole [periplasm]. Indole transport via proton symport, irreversible (periplasm), encoded by WP_009766079.1.
- H+ [periplasm] + Indole [periplasm] <=> H+ [cytosol] + Indole [cytosol]. Indole transport via proton symport, reversible (periplasm), no gene assigned.
- Lactose [cytosol] + H+ [periplasm] => H+ [cytosol] + Lactose [periplasm]. Lactose transport via proton aniport (periplasm), encoded by WP_009497783.1.
- H+ [periplasm] + Lactose [periplasm] <=> H+ [cytosol] + Lactose [cytosol]. Lactose transport via proton symport (periplasm), no gene assigned.
- H+ [periplasm] + Melibiose [periplasm] => H+ [cytosol] + Melibiose [cytosol]. Melibiose transport in via symport (periplasm), no gene assigned.
- Melibiose [cytosol] + H+ [periplasm] => H+ [cytosol] + Melibiose [periplasm]. Melibiose transport in via antiport (periplasm), encoded by WP_009497783.1.